# Coenzyme metabolism > tetrapyrrol biosynthesis > protoporphyrin IX formation > protoporphyrinogen IX oxidase

Organism: Zea mays
Source: MapMan bin assignment (PLAZA 5.0)

Genes assigned to this bin (1):
- LOC542554 (protoporphyrinogen IX oxidase (plastidic)1)

Identifier: 7.12.4.3
Parent bin: Coenzyme metabolism > tetrapyrrol biosynthesis > protoporphyrin IX formation
